Organism: Neoundibacterium parvum. Proteins placed by automatic annotation (unreviewed entries).

Sub-pathway: (R)-pantoate from 3-methyl-2-oxobutanoate
Step 1 of 2: 3-methyl-2-oxobutanoate hydroxymethyltransferase (EC 2.1.2.11). Genes: panB (EJN92_15060, A0A3S9HM87)
  (6R)-5,10-methylene-5,6,7,8-tetrahydrofolate + 3-methyl-2-oxobutanoate + H2O = 2-dehydropantoate + (6S)-5,6,7,8-tetrahydrofolate [RHEA:11824]

Sub-pathway: beta-alanine from L-aspartate
Step 1 of 1: aspartate 1-decarboxylase (EC 4.1.1.11). Genes: panD (EJN92_12945, A0A3S9HL68)
  L-aspartate + H(+) = beta-alanine + CO2 [RHEA:19497]

Sub-pathway: (R)-pantothenate from (R)-pantoate and beta-alanine
Step 1 of 1: pantoate--beta-alanine ligase (AMP-forming) (EC 6.3.2.1). Genes: panC (EJN92_20830, A0A3S9HQ28)
  (R)-pantoate + beta-alanine + ATP = (R)-pantothenate + AMP + diphosphate + H(+) [RHEA:10912]

Pathway: (R)-pantothenate biosynthesis (cofactor biosynthesis) in Neoundibacterium parvum.
